Cell cycle organisation > DNA replication > preinitiation > MCM replicative DNA helicase complex > associated component BICE1
Panicum hallii, MapMan bin assignment (PLAZA 5.0)

Identifier: 13.2.1.2.8
Parent bin: Cell cycle organisation > DNA replication > preinitiation > MCM replicative DNA helicase complex

Genes assigned to this bin (1):
- Pahal.5G446500
